# Lysosome - Streptomyces koelreuteriae
KEGG pathway skg04142
Organism: Streptomyces koelreuteriae (Prokaryotes > Bacteria > Actinomycetota > Streptomyces)
Projected from a reference pathway through KEGG orthologs, so not all of it need apply to this organism.
Class: Cellular Processes > Transport and catabolism

Genes
  KJK29_33765: beta galactosidase jelly roll domain-containing protein [K01195; EC 3.2.1.31]
  KJK29_02535: alpha-L-fucosidase [K01206; EC 3.2.1.51]
  KJK29_03380: alpha-L-fucosidase [K01206; EC 3.2.1.51]
  KJK29_04660: alpha-L-fucosidase [K01206; EC 3.2.1.51]
  KJK29_03385: family 20 glycosylhydrolase [K12373; EC 3.2.1.52]
  KJK29_13195: family 20 glycosylhydrolase [K12373; EC 3.2.1.52]
  KJK29_23300: family 20 glycosylhydrolase [K12373; EC 3.2.1.52]
  KJK29_24085: family 20 glycosylhydrolase [K12373; EC 3.2.1.52]
  KJK29_07530: glycoside hydrolase family 2 protein [K01192; EC 3.2.1.25]
  KJK29_05155: exo-alpha-sialidase [K01186; EC 3.2.1.18]
  KJK29_25845: glycoside hydrolase [K01186; EC 3.2.1.18]
  KJK29_07225: beta-N-acetylglucosaminidase domain-containing protein [K01197; EC 3.2.1.35]
  KJK29_24930: beta-N-acetylglucosaminidase domain-containing protein [K01197; EC 3.2.1.35]
